Glutathione metabolism - Arcanobacterium haemolyticum
KEGG pathway ahe00480
Organism: Arcanobacterium haemolyticum (Prokaryotes > Bacteria > Actinomycetota > Arcanobacterium)
Projected from a reference pathway through KEGG orthologs, so not all of it need apply to this organism.
Class: Metabolism > Metabolism of other amino acids

Reactions
Cys-Gly => Glycine + L-Cysteine. Cys-Gly + H2O <=> L-Cysteine + Glycine (R00899, EC 3.4.11.1, 3.4.11.2). Catalysed by leucyl aminopeptidase: Arch_0742; aminopeptidase N: Arch_0473, Arch_0872.
R-S-Cysteinylglycine => S-Substituted L-cysteine + Glycine. R-S-Cysteinylglycine + H2O <=> S-Substituted L-cysteine + Glycine (R04951, EC 3.4.11.1, 3.4.11.2). Catalysed by leucyl aminopeptidase: Arch_0742; aminopeptidase N: Arch_0473, Arch_0872.
NADP+ => NADPH. Isocitrate + NADP+ <=> 2-Oxoglutarate + CO2 + NADPH + H+ (R00267, EC 1.1.1.42). Catalysed by isocitrate dehydrogenase: Arch_1451.
